Pathway: Glycine, serine and threonine metabolism - Rana temporaria (common frog)
KEGG pathway rtem00260
Organism: Rana temporaria (common frog) (Eukaryotes > Animals > Amphibians > Anura)
Genes are placed on KEGG's reference pathway by orthology. The organism may not use every step.
Class: Metabolism > Amino acid metabolism

Serine biosynthesis, glycerate-3P => serine (module M00020, complete in this genome):
1) 3-Phospho-D-glycerate <=> 3-Phosphonooxypyruvate. 3-Phospho-D-glycerate + NAD+ <=> 3-Phosphonooxypyruvate + NADH + H+ (R01513, EC 1.1.1.95). Catalysed by D-3-phosphoglycerate dehydrogenase / 2-oxoglutarate reductase: PHGDH (120942901).
2) 3-Phosphonooxypyruvate <=> O-Phospho-L-serine. O-Phospho-L-serine + 2-Oxoglutarate <=> 3-Phosphonooxypyruvate + L-Glutamate (R04173, EC 2.6.1.52). Catalysed by phosphoserine aminotransferase: PSAT1 (120942884).
3) O-Phospho-L-serine => L-Serine. O-Phospho-L-serine + H2O <=> L-Serine + Orthophosphate (R00582, EC 3.1.3.3). Catalysed by phosphoserine phosphatase: PSPH (120926635).

Betaine biosynthesis, choline => betaine (module M00555, complete in this genome):
1) Choline => Betaine aldehyde. Choline + Acceptor <=> Betaine aldehyde + Reduced acceptor (R01025, EC 1.1.99.1). Catalysed by choline dehydrogenase: CHDH (120945251).
2) Betaine aldehyde => Betaine. Betaine aldehyde + NAD+ + H2O <=> Betaine + NADH + 2 H+ (R02565, EC 1.2.1.8). Catalysed by aldehyde dehydrogenase family 7 member A1: ALDH7A1 (120932308). Alternatively: Betaine aldehyde + NADP+ + H2O <=> Betaine + NADPH + 2 H+ (R02566, EC 1.2.1.8). Catalysed by aldehyde dehydrogenase family 7 member A1: ALDH7A1.

Glycine cleavage system (module M00621, complete in this genome):
1) Glycine + Lipoylprotein <=> [Protein]-S8-aminomethyldihydrolipoyllysine + CO2 (R03425, EC 1.4.4.2). Catalysed by glycine cleavage system P protein (glycine dehydrogenase): GLDC (120943937).
2) [Protein]-S8-aminomethyldihydrolipoyllysine + Tetrahydrofolate <=> Dihydrolipoylprotein + 5,10-Methylenetetrahydrofolate + Ammonia (R04125, EC 2.1.2.10). Catalysed by glycine cleavage system T protein (aminomethyltransferase): AMT (120944997).
3) Dihydrolipoylprotein => Lipoylprotein. Dihydrolipoylprotein + NAD+ <=> Lipoylprotein + NADH + H+ (R03815, EC 1.8.1.4). Catalysed by dihydrolipoyl dehydrogenase: DLD (120931784).
4) From the substrate of step 2: Glycine + Tetrahydrofolate => Ammonia + 5,10-Methylenetetrahydrofolate. Glycine + Tetrahydrofolate + NAD+ <=> 5,10-Methylenetetrahydrofolate + Ammonia + CO2 + NADH + H+ (R01221, EC 1.4.1.27). Catalysed by glycine cleavage system P protein (glycine dehydrogenase): GLDC; dihydrolipoyl dehydrogenase: DLD; glycine cleavage system T protein (aminomethyltransferase): AMT; glycine cleavage system H protein: GCSH (120917689).

Betaine metabolism, animals, betaine => glycine (module M00974, complete in this genome):
1) Betaine => N,N-Dimethylglycine. Betaine + L-Homocysteine <=> N,N-Dimethylglycine + L-Methionine (R02821, EC 2.1.1.5). Catalysed by betaine-homocysteine S-methyltransferase: 120929341.
2) N,N-Dimethylglycine => Sarcosine. N,N-Dimethylglycine + Tetrahydrofolate + Electron-transferring flavoprotein <=> Sarcosine + 5,10-Methylenetetrahydrofolate + Reduced electron-transferring flavoprotein (R01565, EC 1.5.8.4). Catalysed by dimethylglycine dehydrogenase: DMGDH (120929326).
3) Sarcosine => Glycine. Sarcosine + Tetrahydrofolate + Electron-transferring flavoprotein <=> Glycine + 5,10-Methylenetetrahydrofolate + Reduced electron-transferring flavoprotein (R00611, EC 1.5.8.3). Catalysed by sarcosine dehydrogenase: SARDH (120913855).

Cysteine biosynthesis, homocysteine + serine => cysteine (module M00338, complete in this genome):
1) L-Serine + L-Homocysteine => L-Cystathionine. L-Serine + L-Homocysteine <=> L-Cystathionine + H2O (R01290, EC 4.2.1.22). Catalysed by cystathionine beta-synthase: CBS (120921674).
2) L-Cystathionine <=> L-Cysteine. L-Cystathionine + H2O <=> L-Cysteine + Ammonia + 2-Oxobutanoate (R01001, EC 4.4.1.1). Catalysed by cystathionine gamma-lyase: CTH (120946028).

Creatine pathway (module M00047, complete in this genome):
1) L-Arginine => Guanidinoacetate. L-Arginine + Glycine <=> L-Ornithine + Guanidinoacetate (R00565, EC 2.1.4.1). Catalysed by glycine amidinotransferase: GATM (120931291).
2) Guanidinoacetate => Creatine. S-Adenosyl-L-methionine + Guanidinoacetate <=> S-Adenosyl-L-homocysteine + Creatine (R01883, EC 2.1.1.2). Catalysed by guanidinoacetate N-methyltransferase: GAMT (120913463).
3) Creatine => Phosphocreatine. ATP + Creatine <=> ADP + Phosphocreatine (R01881, EC 2.7.3.2). Catalysed by creatine kinase: CKB (120920862), CKMT1A (120931256); creatine kinase M-type: 120922645.
4) Phosphocreatine => Creatinine. Phosphocreatine <=> Creatinine + Orthophosphate (R07420). Non-enzymatic.

Betaine degradation, bacteria, betaine => pyruvate (module M00975, partly present):
1) Betaine => N,N-Dimethylglycine. Reaction R13016. No gene is listed for this step.
2) N,N-Dimethylglycine => Sarcosine. Reaction R01565 (DMGDH), as in step 2 of module M00974.
3) Sarcosine => Glycine. Sarcosine + H2O + Oxygen <=> Glycine + Formaldehyde + Hydrogen peroxide (R00610, EC 1.5.3.1). Catalysed by sarcosine oxidase / L-pipecolate oxidase: PIPOX (120927705).
4) Glycine <=> L-Serine. 5,10-Methylenetetrahydrofolate + Glycine + H2O <=> Tetrahydrofolate + L-Serine (R00945, EC 2.1.2.1). Catalysed by glycine hydroxymethyltransferase: SHMT2 (120929475), SHMT1 (120943230).
5) L-Serine => Pyruvate. L-Serine <=> Pyruvate + Ammonia (R00220, EC 4.3.1.17, 4.3.1.19). Catalysed by threonine dehydratase: 120909016; L-serine/L-threonine ammonia-lyase: SDS (120938651).

Further reactions:
  L-Threonine <=> Glycine. L-Threonine <=> Glycine + Acetaldehyde (R00751, EC 4.1.2.48). Catalysed by threonine aldolase: 120919067, 120919068, 120919069.
  Glycine => Glyoxylate. Glycine + H2O + Oxygen <=> Glyoxylate + Ammonia + Hydrogen peroxide (R00366, EC 1.4.3.3). Catalysed by D-amino-acid oxidase: DAO (120938355).
  Glycine <=> Sarcosine. S-Adenosyl-L-methionine + Glycine <=> S-Adenosyl-L-homocysteine + Sarcosine (R00367, EC 2.1.1.20). Catalysed by glycine N-methyltransferase: GNMT (120921851).
  Glycine <=> L-2-Amino-3-oxobutanoic acid. Acetyl-CoA + Glycine <=> CoA + L-2-Amino-3-oxobutanoic acid (R00371, EC 2.3.1.29). Catalysed by glycine C-acetyltransferase: GCAT (120945386).
  Aminoacetone => Methylglyoxal. Aminoacetone + H2O + Oxygen <=> Methylglyoxal + Ammonia + Hydrogen peroxide (R02529, EC 1.4.3.21, 1.4.3.4). Catalysed by monoamine oxidase: 120927412, 120927414; primary-amine oxidase: AOC3 (120918310), 120919504.
  Glycine <=> Glyoxylate. Glycine + 2-Oxoglutarate <=> Glyoxylate + L-Glutamate (R00372, EC 2.6.1.44). Catalysed by alanine-glyoxylate transaminase / (R)-3-amino-2-methylpropionate-pyruvate transaminase: AGXT2 (120927521); alanine-glyoxylate transaminase / serine-glyoxylate transaminase / serine-pyruvate transaminase: AGXT (120936508).
  Glycine => 5-Aminolevulinate. Succinyl-CoA + Glycine <=> 5-Aminolevulinate + CoA + CO2 (R00830, EC 2.3.1.37). Catalysed by 5-aminolevulinate synthase: ALAS2 (120913133), ALAS1 (120922742).
  Glycine <=> L-Allothreonine. L-Allothreonine <=> Glycine + Acetaldehyde (R06171, EC 4.1.2.48). Catalysed by threonine aldolase: 120919067, 120919068, 120919069.
  L-Threonine => 2-Oxobutanoate. L-Threonine <=> 2-Oxobutanoate + Ammonia (R00996, EC 4.3.1.19). Catalysed by threonine dehydratase: 120909016; L-serine/L-threonine ammonia-lyase: SDS.
  L-Threonine => L-2-Amino-3-oxobutanoic acid. L-Threonine + NAD+ <=> L-2-Amino-3-oxobutanoic acid + NADH + H+ (R01465, EC 1.1.1.103). Catalysed by threonine 3-dehydrogenase: 120936012.
  L-Serine <=> Hydroxypyruvate. L-Serine + Pyruvate <=> Hydroxypyruvate + L-Alanine (R00585, EC 2.6.1.51). Catalysed by alanine-glyoxylate transaminase / serine-glyoxylate transaminase / serine-pyruvate transaminase: AGXT.
  L-Serine <=> Glycine. L-Serine + Glyoxylate <=> Hydroxypyruvate + Glycine (R00588, EC 2.6.1.45). Catalysed by alanine-glyoxylate transaminase / serine-glyoxylate transaminase / serine-pyruvate transaminase: AGXT.
  L-Serine <=> D-Serine (R00589, EC 5.1.1.18). Catalysed by serine racemase: SRR (120927584).
  L-Serine => L-Cysteine. L-Serine + Hydrogen sulfide <=> L-Cysteine + H2O (R00891, EC 4.2.1.22). Catalysed by cystathionine beta-synthase: CBS.
  D-Glycerate <=> Hydroxypyruvate. D-Glycerate + NAD+ <=> Hydroxypyruvate + NADH + H+ (R01388, EC 1.1.1.81). Catalysed by glyoxylate/hydroxypyruvate reductase: GRHPR (120946820), 120946822.
  D-Glycerate <=> Hydroxypyruvate. D-Glycerate + NADP+ <=> Hydroxypyruvate + NADPH + H+ (R01392, EC 1.1.1.79, 1.1.1.81). Catalysed by glyoxylate/hydroxypyruvate reductase: GRHPR, 120946822.
  D-Glycerate => 2-Phospho-D-glycerate. D-Glycerate + ATP <=> 2-Phospho-D-glycerate + ADP (R08572, EC 2.7.1.165). Catalysed by glycerate 2-kinase: GLYCTK (120944930).
  2-Phospho-D-glycerate <=> 3-Phospho-D-glycerate (R01518, EC 5.4.2.11). Catalysed by 2,3-bisphosphoglycerate-dependent phosphoglycerate mutase: PGAM2 (120933052), PGAM1 (120946642); bisphosphoglycerate/phosphoglycerate mutase: BPGM (120932636).

Modules complete in this genome:
  Serine biosynthesis, glycerate-3P => serine (M00020)
  Cysteine biosynthesis, homocysteine + serine => cysteine (M00338)
  Creatine pathway (M00047)
  Betaine biosynthesis, choline => betaine (M00555)
  Glycine cleavage system (M00621)
  Betaine metabolism, animals, betaine => glycine (M00974)
